# Predicted complex OTUD4-ZGPAT
Organism: Homo sapiens
Complex Portal accession: CPX-24007

Components:
OTUD4 (OTU domain-containing protein 4, UniProt Q01804)
ZGPAT (Zinc finger CCCH-type with G patch domain-containing protein, UniProt Q8N5A5)

hu.MAP: huMAP3_08581.1
Evidence: machine learning method evidence used in automatic assertion (ECO:0008004)